Glycerophospholipid metabolism in Schlesneria paludicola DSM 18645
Subsystem of AGORA2 Schlesneria paludicola DSM 18645, a genome-scale metabolic model of Schlesneria paludicola DSM 18645, version 2.01. It holds 153 reactions and 17 genes.

1. 14-methyl-hexa-decanoyl-ACP[acyl-carrier-protein] transferase, EC 2.3.1.180
   14-methyl-hexa-decanoyl-ACP + Coenzyme A <-> acyl carrier protein + fa12coa,Anteiso-C17:0 CoA Anteisoheptadecanoyl-CoA  (cytosol)
   Genes: g.24393.CDS.7391 or g.24393.CDS.6926

2. 2-methylbutanoyl-CoA[acyl-carrier-protein] transferase, EC 2.3.1.180
   2-methylbutanoyl-CoA(4-) + acyl carrier protein <-> 2-methylbutanoyl-ACP,2-methylbutyryl-ACP + Coenzyme A  (cytosol)
   Genes: g.24393.CDS.6926 or g.24393.CDS.7391

3. 12-methyl-tetra-decanoyl-ACP[acyl-carrier-protein] transferase, EC 2.3.1.180
   12-methyl-tetra-decanoyl-ACP + Coenzyme A <-> acyl carrier protein + fa4coa,Anteiso-C15:0 CoA Anteisopentadecanoyl-CoA  (cytosol)
   Genes: g.24393.CDS.6926 or g.24393.CDS.7391

4. 2-methylpropionyl-CoA[acyl-carrier-protein] transferase, EC 2.3.1.180
   acyl carrier protein + isobutyryl-CoA(4-) <-> 2-methylpropionyl-ACP,isobutyryl-ACP + Coenzyme A  (cytosol)
   Genes: g.24393.CDS.7391 or g.24393.CDS.6926

5. 14-methyl-pentadecanoyl-ACP[acyl-carrier-protein] transferase, EC 2.3.1.180
   14-methyl-pentadecanoyl-ACP + Coenzyme A <-> acyl carrier protein + fa6coa,Iso-C16:0 CoA Isohexadecanoyl-CoA  (cytosol)
   Genes: g.24393.CDS.6926 or g.24393.CDS.7391

6. 15-methyl-hexa-decanoyl-ACP[acyl-carrier-protein] transferase, EC 2.3.1.180
   15-methyl-hexa-decanoyl-ACP + Coenzyme A <-> acyl carrier protein + fa11coa, Iso-C17:0 CoA Isoheptadecanoyl-CoA  (cytosol)
   Genes: g.24393.CDS.7391 or g.24393.CDS.6926

7. 13-methyl-tetra-decanoyl-ACP[acyl-carrier-protein] transferase, EC 2.3.1.180
   13-methyl-tetra-decanoyl-ACP + Coenzyme A <-> acyl carrier protein + fa3coa,Iso-C15:0 CoA Isopentadecanoyl-CoA  (cytosol)
   Genes: g.24393.CDS.6926 or g.24393.CDS.7391

8. 12-methyl-tridecanoyl-ACP[acyl-carrier-protein] transferase, EC 2.3.1.180
   12-methyl-tridecanoyl-ACP + Coenzyme A <-> acyl carrier protein + fa1coa,Iso-C14:0 CoA Isotetradecanoyl-CoA  (cytosol)
   Genes: g.24393.CDS.7391 or g.24393.CDS.6926

9. 3-methylbutanoyl-CoA[acyl-carrier-protein] transferase, EC 2.3.1.180
   acyl carrier protein + Isovaleryl-CoA <-> 3-methylbutanoyl-ACP,isovaleryl-ACP + Coenzyme A  (cytosol)
   Genes: g.24393.CDS.7391 or g.24393.CDS.6926

10. hexadecanoyl-ACP[acyl-carrier-protein] transferase, EC 2.3.1.180
   Coenzyme A + Palmitoyl-ACP (n-C16:0ACP) <-> acyl carrier protein + Palmitoyl-CoA (n-C16:0CoA)  (cytosol)
   Genes: g.24393.CDS.6926 or g.24393.CDS.7391

11. stearyl-ACP[acyl-carrier-protein] transferase, EC 2.3.1.180
   Coenzyme A + Octadecanoyl-ACP (n-C18:0ACP) <-> acyl carrier protein + Stearoyl-CoA (n-C18:0CoA)  (cytosol)
   Genes: g.24393.CDS.6926 or g.24393.CDS.7391

12. tetradecanoyl-ACP[acyl-carrier-protein] transferase, EC 2.3.1.180
   Coenzyme A + Myristoyl-ACP (n-C14:0ACP) <-> acyl carrier protein + Tetradecanoyl-CoA (n-C14:0CoA)  (cytosol)
   Genes: g.24393.CDS.7391 or g.24393.CDS.6926

13. myristoyl-1-acylglycerol-3-phosphate O-acyltransferase, EC 2.3.1.51
   1-tetradecanoyl-sn-glycerol 3-phosphate + Tetradecanoyl-CoA (n-C14:0CoA) -> Coenzyme A + 1,2-ditetradecanoyl-sn-glycerol 3-phosphate  (cytosol)
   Genes: g.24393.CDS.3978

14. CDP-diacylglycerol synthetase (n-C14:0), EC 2.7.7.41
   CTP + proton + 1,2-ditetradecanoyl-sn-glycerol 3-phosphate -> CDP-1,2-ditetradecanoylglycerol + Diphosphate  (cytosol)
   Genes: g.24393.CDS.7138

15. Phosphatidylglycerol synthase (n-C14:0), EC 2.7.8.5
   CDP-1,2-ditetradecanoylglycerol + Glycerol 3-phosphate -> CMP + proton + Phosphatidylglycerophosphate (ditetradecanoyl, n-C14:0)  (cytosol)
   Genes: g.24393.CDS.2353

16. stearoyl-1-acylglycerol-3-phosphate O-acyltransferase, EC 2.3.1.51
   1-octadecanoyl-sn-glycerol 3-phosphate + Stearoyl-CoA (n-C18:0CoA) -> Coenzyme A + 1,2-dioctadecanoyl-sn-glycerol 3-phosphate  (cytosol)
   Genes: g.24393.CDS.3978

17. CDP-diacylglycerol synthetase (n-C18:0), EC 2.7.7.41
   CTP + proton + 1,2-dioctadecanoyl-sn-glycerol 3-phosphate -> CDP-1,2-dioctadecanoylglycerol + Diphosphate  (cytosol)
   Genes: g.24393.CDS.7138

18. Phosphatidylglycerol synthase (n-C18:0), EC 2.7.8.5
   CDP-1,2-dioctadecanoylglycerol + Glycerol 3-phosphate -> CMP + proton + Phosphatidylglycerophosphate (dioctadecanoyl, n-C18:0)  (cytosol)
   Genes: g.24393.CDS.2353

19. phosphatidylglycerol phosphate phosphatase (n-C18:0), EC 3.1.3.27
   Water + Phosphatidylglycerophosphate (dioctadecanoyl, n-C18:0) -> Phosphatidylglycerol (dioctadecanoyl, n-C18:0) + hydrogenphosphate  (cytosol)

20. stearoyl-cardiolipin synthase, EC 2.7.8.-
   2 Phosphatidylglycerol (dioctadecanoyl, n-C18:0) <-> cardiolipin (tetraoctadecanoyl, n-C18:0) + Glycerol  (cytosol)
   Genes: g.24393.CDS.7715 or g.24393.CDS.4820

21. myristoyl-cardiolipin synthase, EC 2.7.8.-
   2 Phosphatidylglycerol (ditetradecanoyl, n-C14:0) <-> cardiolipin (tetratetradecanoyl, n-C14:0) + Glycerol  (cytosol)
   Genes: g.24393.CDS.7715 or g.24393.CDS.4820

22. palmitoyl-cardiolipin synthase, EC 2.7.8.-
   2 Phosphatidylglycerol (dihexadecanoyl, n-C16:0) <-> cardiolipin (tetrahexadecanoyl, n-C16:0) + Glycerol  (cytosol)
   Genes: g.24393.CDS.4820 or g.24393.CDS.7715

23. anteisopentadecanoyl-cardiolipin synthase, EC 2.7.8.-
   2 Phosphatidylglycerol (12-methyl-tetradecanoyl, anteiso-C15) <-> cardiolipin (12-methyl-tetradecanoyl, anteiso-C15) + Glycerol  (cytosol)
   Genes: g.24393.CDS.7715 or g.24393.CDS.4820

24. anteisoheptadecanoyl-cardiolipin synthase, EC 2.7.8.-
   2 Phosphatidylglycerol (14-methyl-hexadecanoyl, anteiso-C17) <-> cardiolipin (14-methyl-hexadecanoyl, anteiso-C17) + Glycerol  (cytosol)
   Genes: g.24393.CDS.4820 or g.24393.CDS.7715

25. isotetradecanoyl-cardiolipin synthase, EC 2.7.8.-
   2 Phosphatidylglycerol (12-methyltridecanoyl, iso-C14) <-> cardiolipin (12-methyl-tridecanoyl, iso-C14) + Glycerol  (cytosol)
   Genes: g.24393.CDS.4820 or g.24393.CDS.7715

26. isopentadecanoyl-cardiolipin synthase, EC 2.7.8.-
   2 Phosphatidylglycerol (13-methyltetradecanoyl, iso-C15) <-> cardiolipin (13-methyl-tetradecanoyl, iso-C15) + Glycerol  (cytosol)
   Genes: g.24393.CDS.7715 or g.24393.CDS.4820

27. isohexadecanoyl-cardiolipin synthase, EC 2.7.8.-
   2 Phosphatidylglycerol (14-methylpentadecanoyl, iso-C16) <-> cardiolipin (14-methyl-pentadecanoyl, iso-C16) + Glycerol  (cytosol)
   Genes: g.24393.CDS.4820 or g.24393.CDS.7715

28. isoheptadecanoyl-cardiolipin synthase, EC 2.7.8.-
   2 Phosphatidylglycerol (15-methyl-hexadecanoyl, iso-C17) <-> cardiolipin (15-methyl-hexadecanoyl, iso-C17) + Glycerol  (cytosol)
   Genes: g.24393.CDS.4820 or g.24393.CDS.7715

29. Glycerol Kinase, EC 2.7.1.30
   ATP + Glycerol -> ADP + Glycerol 3-phosphate + proton  (cytosol)
   Genes: g.24393.CDS.5855

30. glycerol-3-phosphate acyltransferase (C12:0), EC 2.3.1.15
   Dodecanoyl-ACP (n-C12:0ACP) + Glycerol 3-phosphate -> 1-acyl-sn-glycerol 3-phosphate(2-) + acyl carrier protein  (cytosol)
   Genes: g.24393.CDS.3938 and g.24393.CDS.6685

31. 1-tetradecanoyl-sn-glycerol 3-phosphate O-acyltransferase (n-C12:0), EC 2.3.1.51
   1-acyl-sn-glycerol 3-phosphate(2-) + Dodecanoyl-ACP (n-C12:0ACP) -> acyl carrier protein + 1,2-didodecanoyl-sn-glycerol 3-phosphate  (cytosol)
   Genes: g.24393.CDS.3978

32. CDP-diacylglycerol synthetase (n-C12:0), EC 2.7.7.41
   CTP + proton + 1,2-didodecanoyl-sn-glycerol 3-phosphate -> CDP-1,2-didodecanoylglycerol + Diphosphate  (cytosol)
   Genes: g.24393.CDS.7138

33. Phosphatidylglycerol synthase (n-C12:0), EC 2.7.8.5
   CDP-1,2-didodecanoylglycerol + Glycerol 3-phosphate -> CMP + proton + Phosphatidylglycerophosphate (didodecanoyl, n-C12:0)  (cytosol)
   Genes: g.24393.CDS.2353

34. Lysophospholipase L1 (2-acylglycerophosphotidate, n-C12:0), EC 3.1.1.5
   1-acyl-sn-glycerol 3-phosphate(2-) + Water -> laurate + Glycerol 3-phosphate + proton  (cytosol)
   Genes: g.24393.CDS.6402

35. glycerol-3-phosphate acyltransferase (C14:0), EC 2.3.1.15
   Glycerol 3-phosphate + Myristoyl-ACP (n-C14:0ACP) -> 1-tetradecanoyl-sn-glycerol 3-phosphate + acyl carrier protein  (cytosol)
   Genes: g.24393.CDS.3938 and g.24393.CDS.6685

36. 1-tetradecanoyl-sn-glycerol 3-phosphate O-acyltransferase (n-C14:0), EC 2.3.1.51
   1-tetradecanoyl-sn-glycerol 3-phosphate + Myristoyl-ACP (n-C14:0ACP) -> acyl carrier protein + 1,2-ditetradecanoyl-sn-glycerol 3-phosphate  (cytosol)
   Genes: g.24393.CDS.3978

37. Lysophospholipase L1 (2-acylglycerophosphotidate, n-C14:0), EC 3.1.1.5
   1-tetradecanoyl-sn-glycerol 3-phosphate + Water -> Glycerol 3-phosphate + proton + tetradecanoate (n-C14:0)  (cytosol)
   Genes: g.24393.CDS.6402

38. glycerol-3-phosphate acyltransferase (C14:1), EC 2.3.1.15
   Glycerol 3-phosphate + cis-tetradec-7-enoyl-[acyl-carrier protein] (n-C14:1) -> 1-tetradec-7-enoyl-sn-glycerol 3-phosphate + acyl carrier protein  (cytosol)
   Genes: g.24393.CDS.6685 and g.24393.CDS.3938

39. 1-tetradec-7-enoyl-sn-glycerol 3-phosphate O-acyltransferase (n-C14:1), EC 2.3.1.51
   1-tetradec-7-enoyl-sn-glycerol 3-phosphate + cis-tetradec-7-enoyl-[acyl-carrier protein] (n-C14:1) -> acyl carrier protein + 1,2-ditetradec-7-enoyl-sn-glycerol 3-phosphate  (cytosol)
   Genes: g.24393.CDS.3978

40. CDP-diacylglycerol synthetase (n-C14:1), EC 2.7.7.41
   CTP + proton + 1,2-ditetradec-7-enoyl-sn-glycerol 3-phosphate -> CDP-1,2-ditetradec-7-enoylglycerol + Diphosphate  (cytosol)
   Genes: g.24393.CDS.7138

41. Phosphatidylglycerol synthase (n-C14:1), EC 2.7.8.5
   CDP-1,2-ditetradec-7-enoylglycerol + Glycerol 3-phosphate -> CMP + proton + Phosphatidylglycerophosphate (ditetradec-7-enoyl, n-C14:1)  (cytosol)
   Genes: g.24393.CDS.2353

42. Lysophospholipase L1 (2-acylglycerophosphotidate, n-C14:1), EC 3.1.1.5
   1-tetradec-7-enoyl-sn-glycerol 3-phosphate + Water -> Glycerol 3-phosphate + proton + tetradecenoate (n-C14:1)  (cytosol)
   Genes: g.24393.CDS.6402

43. glycerol-3-phosphate acyltransferase (C16:0), EC 2.3.1.15
   Glycerol 3-phosphate + Palmitoyl-ACP (n-C16:0ACP) -> 1-hexadecanoyl-sn-glycerol 3-phosphate + acyl carrier protein  (cytosol)
   Genes: g.24393.CDS.3938 and g.24393.CDS.6685

44. palmitoyl-1-acylglycerol-3-phosphate O-acyltransferase, EC 2.3.1.51
   1-hexadecanoyl-sn-glycerol 3-phosphate + Palmitoyl-CoA (n-C16:0CoA) -> Coenzyme A + 1,2-dihexadecanoyl-sn-glycerol 3-phosphate  (cytosol)
   Genes: g.24393.CDS.3978

45. CDP-diacylglycerol synthetase (n-C16:0), EC 2.7.7.41
   CTP + proton + 1,2-dihexadecanoyl-sn-glycerol 3-phosphate -> CDP-1,2-dihexadecanoylglycerol + Diphosphate  (cytosol)
   Genes: g.24393.CDS.7138

46. Phosphatidylglycerol synthase (n-C16:0), EC 2.7.8.5
   CDP-1,2-dihexadecanoylglycerol + Glycerol 3-phosphate -> CMP + proton + Phosphatidylglycerophosphate (dihexadecanoyl, n-C16:0)  (cytosol)
   Genes: g.24393.CDS.2353

47. 1-hexadecanoyl-sn-glycerol 3-phosphate O-acyltransferase (n-C16:0), EC 2.3.1.51
   1-hexadecanoyl-sn-glycerol 3-phosphate + Palmitoyl-ACP (n-C16:0ACP) -> acyl carrier protein + 1,2-dihexadecanoyl-sn-glycerol 3-phosphate  (cytosol)
   Genes: g.24393.CDS.3978

48. Lysophospholipase L1 (2-acylglycerophosphotidate, n-C16:0), EC 3.1.1.5
   1-hexadecanoyl-sn-glycerol 3-phosphate + Water -> Glycerol 3-phosphate + proton + Hexadecanoate (n-C16:0)  (cytosol)
   Genes: g.24393.CDS.6402

49. glycerol-3-phosphate acyltransferase (C16:1), EC 2.3.1.15
   Glycerol 3-phosphate + cis-hexadec-9-enoyl-[acyl-carrier protein] (n-C16:1) -> 1-hexadec-9-enoyl-sn-glycerol 3-phosphate + acyl carrier protein  (cytosol)
   Genes: g.24393.CDS.6685 and g.24393.CDS.3938

50. 1-hexadec-7-enoyl-sn-glycerol 3-phosphate O-acyltransferase (n-C16:1), EC 2.3.1.51
   1-hexadec-9-enoyl-sn-glycerol 3-phosphate + cis-hexadec-9-enoyl-[acyl-carrier protein] (n-C16:1) -> acyl carrier protein + 1,2-dihexadec-9-enoyl-sn-glycerol 3-phosphate  (cytosol)
   Genes: g.24393.CDS.3978

51. CDP-diacylglycerol synthetase (n-C16:1), EC 2.7.7.41
   CTP + proton + 1,2-dihexadec-9-enoyl-sn-glycerol 3-phosphate -> CDP-1,2-dihexadec-9-enoylglycerol + Diphosphate  (cytosol)
   Genes: g.24393.CDS.7138

52. Phosphatidylglycerol synthase (n-C16:1), EC 2.7.8.5
   CDP-1,2-dihexadec-9-enoylglycerol + Glycerol 3-phosphate -> CMP + proton + Phosphatidylglycerophosphate (dihexadec-9-enoyl, n-C16:1)  (cytosol)
   Genes: g.24393.CDS.2353

53. Lysophospholipase L1 (2-acylglycerophosphotidate, n-C16:1), EC 3.1.1.5
   1-hexadec-9-enoyl-sn-glycerol 3-phosphate + Water -> Glycerol 3-phosphate + proton + Hexadecenoate (n-C16:1)  (cytosol)
   Genes: g.24393.CDS.6402

54. glycerol-3-phosphate acyltransferase (C18:0), EC 2.3.1.15
   Glycerol 3-phosphate + Octadecanoyl-ACP (n-C18:0ACP) -> 1-octadecanoyl-sn-glycerol 3-phosphate + acyl carrier protein  (cytosol)
   Genes: g.24393.CDS.3938 and g.24393.CDS.6685

55. 1-octadecanoyl-sn-glycerol 3-phosphate O-acyltransferase (n-C18:0), EC 2.3.1.51
   1-octadecanoyl-sn-glycerol 3-phosphate + Octadecanoyl-ACP (n-C18:0ACP) -> acyl carrier protein + 1,2-dioctadecanoyl-sn-glycerol 3-phosphate  (cytosol)
   Genes: g.24393.CDS.3978

56. Lysophospholipase L1 (2-acylglycerophosphotidate, n-C18:0), EC 3.1.1.5
   1-octadecanoyl-sn-glycerol 3-phosphate + Water -> Glycerol 3-phosphate + proton + octadecanoate (n-C18:0)  (cytosol)
   Genes: g.24393.CDS.6402

57. glycerol-3-phosphate acyltransferase (C18:1), EC 2.3.1.15
   Glycerol 3-phosphate + cis-octadec-11-enoyl-[acyl-carrier protein] (n-C18:1) -> 1-octadec-11-enoyl-sn-glycerol 3-phosphate + acyl carrier protein  (cytosol)
   Genes: g.24393.CDS.6685 and g.24393.CDS.3938

58. 1-octadec-7-enoyl-sn-glycerol 3-phosphate O-acyltransferase (n-C18:1), EC 2.3.1.51
   1-octadec-11-enoyl-sn-glycerol 3-phosphate + cis-octadec-11-enoyl-[acyl-carrier protein] (n-C18:1) -> acyl carrier protein + 1,2-dioctadec-11-enoyl-sn-glycerol 3-phosphate  (cytosol)
   Genes: g.24393.CDS.3978

59. CDP-diacylglycerol synthetase (n-C18:1), EC 2.7.7.41
   CTP + proton + 1,2-dioctadec-11-enoyl-sn-glycerol 3-phosphate -> CDP-1,2-dioctadec-11-enoylglycerol + Diphosphate  (cytosol)
   Genes: g.24393.CDS.7138

60. Phosphatidylglycerol synthase (n-C18:1), EC 2.7.8.5
   CDP-1,2-dioctadec-11-enoylglycerol + Glycerol 3-phosphate -> CMP + proton + Phosphatidylglycerophosphate (dioctadec-11-enoyl, n-C18:1)  (cytosol)
   Genes: g.24393.CDS.2353

61. Lysophospholipase L1 (2-acylglycerophosphotidate, n-C18:1), EC 3.1.1.5
   1-octadec-11-enoyl-sn-glycerol 3-phosphate + Water -> Glycerol 3-phosphate + proton + octadecenoate (n-C18:1)  (cytosol)
   Genes: g.24393.CDS.6402

62. anteisopentadecanoyl-glycerol-3-phosphate O-acyltransferase, EC 2.3.1.15
   fa4coa,Anteiso-C15:0 CoA Anteisopentadecanoyl-CoA + Glycerol 3-phosphate + proton -> 1-anteisopentadecanoyl-sn-glycerol 3-phosphate (12-methyl-tetradecanoyl, anteiso-C15) + Coenzyme A  (cytosol)
   Genes: g.24393.CDS.6685 and g.24393.CDS.3938

63. anteisopentadecanoyl-1-acylglycerol-3-phosphate O-acyltransferase, EC 2.3.1.51
   1-anteisopentadecanoyl-sn-glycerol 3-phosphate (12-methyl-tetradecanoyl, anteiso-C15) + fa4coa,Anteiso-C15:0 CoA Anteisopentadecanoyl-CoA -> Coenzyme A + proton + 1,2-dianteisopentadecanoyl-sn-glycerol 3-phosphate (12-methyl-tetradecanoyl, anteiso-C15)  (cytosol)
   Genes: g.24393.CDS.3978

64. anteisopentadecanoyl-phosphatidate cytidylyltransferase, EC 2.7.7.41
   CTP + proton + 1,2-dianteisopentadecanoyl-sn-glycerol 3-phosphate (12-methyl-tetradecanoyl, anteiso-C15) -> CDP-1,2-dianteisopentadecanoylglycerol (12-methyl-tetradecanoyl, anteiso-C15) + Diphosphate  (cytosol)
   Genes: g.24393.CDS.7138

65. anteisopentadecanoyl-CDPdiacylglycerolsn-glycerol-3-phosphate 3-phosphatidyltransferase, EC 2.7.8.5
   CDP-1,2-dianteisopentadecanoylglycerol (12-methyl-tetradecanoyl, anteiso-C15) + Glycerol 3-phosphate -> CMP + proton + Phosphatidylglycerophosphate (12-methyl-tetradecanoyl, anteiso-C15)  (cytosol)
   Genes: g.24393.CDS.2353

66. anteisoheptadecanoyl-glycerol-3-phosphate O-acyltransferase, EC 2.3.1.15
   fa12coa,Anteiso-C17:0 CoA Anteisoheptadecanoyl-CoA + Glycerol 3-phosphate -> 1-anteisoheptadecanoyl-sn-glycerol 3-phosphate (14-methyl-hexadecanoyl, anteiso-C17) + Coenzyme A  (cytosol)
   Genes: g.24393.CDS.6685 and g.24393.CDS.3938

67. anteisoheptadecanoyl-1-acylglycerol-3-phosphate O-acyltransferase, EC 2.3.1.51
   1-anteisoheptadecanoyl-sn-glycerol 3-phosphate (14-methyl-hexadecanoyl, anteiso-C17) + fa12coa,Anteiso-C17:0 CoA Anteisoheptadecanoyl-CoA -> Coenzyme A + 1,2-dianteisoheptadecanoyl-sn-glycerol 3-phosphate (14-methyl-hexadecanoyl, anteiso-C17)  (cytosol)
   Genes: g.24393.CDS.3978

68. anteisoheptadecanoyl-phosphatidate cytidylyltransferase, EC 2.7.7.41
   CTP + proton + 1,2-dianteisoheptadecanoyl-sn-glycerol 3-phosphate (14-methyl-hexadecanoyl, anteiso-C17) -> CDP-1,2-dianteisoheptadecanoylglycerol (14-methyl-hexadecanoyl, anteiso-C17) + Diphosphate  (cytosol)
   Genes: g.24393.CDS.7138

69. anteisoheptadecanoyl-CDPdiacylglycerolsn-glycerol-3-phosphate 3-phosphatidyltransferase, EC 2.7.8.5
   CDP-1,2-dianteisoheptadecanoylglycerol (14-methyl-hexadecanoyl, anteiso-C17) + Glycerol 3-phosphate -> CMP + proton + Phosphatidylglycerophosphate (14-methyl-hexadecanoyl, anteiso-C17)  (cytosol)
   Genes: g.24393.CDS.2353

70. anteisoheptadecanoyl-Phosphatidylglycerophosphate phosphohydrolase, EC 3.1.3.27
   Water + Phosphatidylglycerophosphate (14-methyl-hexadecanoyl, anteiso-C17) -> Phosphatidylglycerol (14-methyl-hexadecanoyl, anteiso-C17) + hydrogenphosphate  (cytosol)

71. anteisoheptadecanoyl-CDPdiacylglycerol-serine O-phosphatidyltransferase, EC 2.7.8.8
   CDP-1,2-dianteisoheptadecanoylglycerol (14-methyl-hexadecanoyl, anteiso-C17) + L-serine -> CMP + proton + Phosphatidylserine (14-methyl-hexadecanoyl, anteiso-C17)  (cytosol)

72. anteisoheptadecanoyl-phosphatidylserine decarboxylase, EC 4.1.1.65
   proton + Phosphatidylserine (14-methyl-hexadecanoyl, anteiso-C17) -> Carbon dioxide + Phosphatidylethanolamine (14-methyl-hexadecanoyl, anteiso-C17)  (cytosol)

73. isotetradecanoyl-glycerol-3-phosphate O-acyltransferase, EC 2.3.1.15
   Glycerol 3-phosphate + proton + fa1coa,Iso-C14:0 CoA Isotetradecanoyl-CoA -> 1-isotetradecanoyl-sn-glycerol 3-phosphate (12-methyl-tridecanoyl, iso-C14) + Coenzyme A  (cytosol)
   Genes: g.24393.CDS.6685 and g.24393.CDS.3938

74. isotetradecanoyl-1-acylglycerol-3-phosphate O-acyltransferase, EC 2.3.1.51
   1-isotetradecanoyl-sn-glycerol 3-phosphate (12-methyl-tridecanoyl, iso-C14) + fa1coa,Iso-C14:0 CoA Isotetradecanoyl-CoA -> Coenzyme A + proton + 1,2-diisotetradecanoyl-sn-glycerol 3-phosphate (12-methyl-tridecanoyl, iso-C14)  (cytosol)
   Genes: g.24393.CDS.3978

75. isotetradecanoyl-phosphatidate cytidylyltransferase, EC 2.7.7.41
   CTP + proton + 1,2-diisotetradecanoyl-sn-glycerol 3-phosphate (12-methyl-tridecanoyl, iso-C14) -> CDP-1,2-diisotetradecanoylglycerol (12-methyl-tridecanoyl, iso-C14) + Diphosphate  (cytosol)
   Genes: g.24393.CDS.7138

76. isotetradecanoyl-CDPdiacylglycerolsn-glycerol-3-phosphate 3-phosphatidyltransferase, EC 2.7.8.5
   CDP-1,2-diisotetradecanoylglycerol (12-methyl-tridecanoyl, iso-C14) + Glycerol 3-phosphate -> CMP + proton + Phosphatidylglycerophosphate (12-methyltridecanoyl, iso-C14)  (cytosol)
   Genes: g.24393.CDS.2353

77. isopentadecanoyl-glycerol-3-phosphate O-acyltransferase, EC 2.3.1.15
   Glycerol 3-phosphate + proton + fa3coa,Iso-C15:0 CoA Isopentadecanoyl-CoA -> 1-isopentadecanoyl-sn-glycerol 3-phosphate (13-methyl-tetradecanoyl, iso-C15) + Coenzyme A  (cytosol)
   Genes: g.24393.CDS.6685 and g.24393.CDS.3938

78. isopentadecanoyl-1-acylglycerol-3-phosphate O-acyltransferase, EC 2.3.1.51
   1-isopentadecanoyl-sn-glycerol 3-phosphate (13-methyl-tetradecanoyl, iso-C15) + fa3coa,Iso-C15:0 CoA Isopentadecanoyl-CoA -> Coenzyme A + proton + 1,2-diisopentadecanoyl-sn-glycerol 3-phosphate (13-methyl-tetradecanoyl, iso-C15)  (cytosol)
   Genes: g.24393.CDS.3978

79. isopentadecanoyl-phosphatidate cytidylyltransferase, EC 2.7.7.41
   CTP + proton + 1,2-diisopentadecanoyl-sn-glycerol 3-phosphate (13-methyl-tetradecanoyl, iso-C15) -> CDP-1,2-diisopentadecanoylglycerol (13-methyl-tetradecanoyl, iso-C15) + Diphosphate  (cytosol)
   Genes: g.24393.CDS.7138

80. isopentadecanoyl-CDPdiacylglycerolsn-glycerol-3-phosphate 3-phosphatidyltransferase, EC 2.7.8.5
   CDP-1,2-diisopentadecanoylglycerol (13-methyl-tetradecanoyl, iso-C15) + Glycerol 3-phosphate -> CMP + proton + Phosphatidylglycerophosphate (13-methyltetradecanoyl, iso-C15)  (cytosol)
   Genes: g.24393.CDS.2353

81. isohexadecanoyl-glycerol-3-phosphate O-acyltransferase, EC 2.3.1.15
   Glycerol 3-phosphate + proton + fa6coa,Iso-C16:0 CoA Isohexadecanoyl-CoA -> 1-isohexadecanoyl-sn-glycerol 3-phosphate (14-methyl-pentadecanoyl, iso-C16) + Coenzyme A  (cytosol)
   Genes: g.24393.CDS.6685 and g.24393.CDS.3938

82. isohexadecanoyl-1-acylglycerol-3-phosphate O-acyltransferase, EC 2.3.1.51
   1-isohexadecanoyl-sn-glycerol 3-phosphate (14-methyl-pentadecanoyl, iso-C16) + fa6coa,Iso-C16:0 CoA Isohexadecanoyl-CoA -> Coenzyme A + proton + 1,2-diisohexadecanoyl-sn-glycerol 3-phosphate (14-methyl-pentadecanoyl, iso-C16)  (cytosol)
   Genes: g.24393.CDS.3978

83. isohexadecanoyl-phosphatidate cytidylyltransferase, EC 2.7.7.41
   CTP + proton + 1,2-diisohexadecanoyl-sn-glycerol 3-phosphate (14-methyl-pentadecanoyl, iso-C16) -> CDP-1,2-diisohexadecanoylglycerol (14-methyl-pentadecanoyl, iso-C16) + Diphosphate  (cytosol)
   Genes: g.24393.CDS.7138

84. isohexadecanoyl-CDPdiacylglycerolsn-glycerol-3-phosphate 3-phosphatidyltransferase, EC 2.7.8.5
   CDP-1,2-diisohexadecanoylglycerol (14-methyl-pentadecanoyl, iso-C16) + Glycerol 3-phosphate -> CMP + proton + Phosphatidylglycerophosphate (14-methylpentadecanoyl, iso-C16)  (cytosol)
   Genes: g.24393.CDS.2353

85. isoheptadecanoyl-glycerol-3-phosphate O-acyltransferase, EC 2.3.1.15
   Glycerol 3-phosphate + fa11coa, Iso-C17:0 CoA Isoheptadecanoyl-CoA -> 1-isoheptadecanoyl-sn-glycerol 3-phosphate (15-methyl-hexadecanoyl, iso-C17) + Coenzyme A  (cytosol)
   Genes: g.24393.CDS.6685 and g.24393.CDS.3938

86. isoheptadecanoyl-1-acylglycerol-3-phosphate O-acyltransferase, EC 2.3.1.51
   1-isoheptadecanoyl-sn-glycerol 3-phosphate (15-methyl-hexadecanoyl, iso-C17) + fa11coa, Iso-C17:0 CoA Isoheptadecanoyl-CoA -> Coenzyme A + 1,2-diisoheptadecanoyl-sn-glycerol 3-phosphate (15-methyl-hexadecanoyl, iso-C17)  (cytosol)
   Genes: g.24393.CDS.3978

87. isoheptadecanoyl-phosphatidate cytidylyltransferase, EC 2.7.7.41
   CTP + proton + 1,2-diisoheptadecanoyl-sn-glycerol 3-phosphate (15-methyl-hexadecanoyl, iso-C17) -> CDP-1,2-diisoheptadecanoylglycerol (15-methyl-hexadecanoyl, iso-C17) + Diphosphate  (cytosol)
   Genes: g.24393.CDS.7138

88. isoheptadecanoyl-CDPdiacylglycerolsn-glycerol-3-phosphate 3-phosphatidyltransferase, EC 2.7.8.5
   CDP-1,2-diisoheptadecanoylglycerol (15-methyl-hexadecanoyl, iso-C17) + Glycerol 3-phosphate -> CMP + proton + Phosphatidylglycerophosphate (15-methyl-hexadecanoyl, iso-C17)  (cytosol)
   Genes: g.24393.CDS.2353

89. isoheptadecanoyl-Phosphatidylglycerophosphate phosphohydrolase, EC 3.1.3.27
   Water + Phosphatidylglycerophosphate (15-methyl-hexadecanoyl, iso-C17) -> Phosphatidylglycerol (15-methyl-hexadecanoyl, iso-C17) + hydrogenphosphate  (cytosol)

90. isoheptadecanoyl-CDPdiacylglycerol-serine O-phosphatidyltransferase, EC 2.7.8.8
   CDP-1,2-diisoheptadecanoylglycerol (15-methyl-hexadecanoyl, iso-C17) + L-serine -> CMP + proton + Phosphatidylserine (15-methyl-hexadecanoyl, iso-C17)  (cytosol)

91. isoheptadecanoyl-phosphatidylserine decarboxylase, EC 4.1.1.65
   proton + Phosphatidylserine (15-methyl-hexadecanoyl, iso-C17) -> Carbon dioxide + Phosphatidylethanolamine (15-methyl-hexadecanoyl, iso-C17)  (cytosol)

92. Glycerol-3-Phosphate Dehydrogenase (NAD), EC 1.1.1.94
   Glycerol 3-phosphate + Nicotinamide adenine dinucleotide <-> Dihydroxyacetone phosphate + proton + Nicotinamide adenine dinucleotide - reduced  (cytosol)
   Genes: g.24393.CDS.4833 or g.24393.CDS.4833

93. Alkaline Phosphatase, EC 3.1.3.1
   Dihydroxyacetone phosphate + Water -> glycerone + hydrogenphosphate  (cytosol)
   Genes: g.24393.CDS.8032

94. glycerol-3-phosphate dehydrogenase (NADP), EC 1.1.1.94
   Glycerol 3-phosphate + Nicotinamide adenine dinucleotide phosphate -> Dihydroxyacetone phosphate + proton + Nicotinamide adenine dinucleotide phosphate - reduced  (cytosol)
   Genes: g.24393.CDS.4833 or g.24393.CDS.4833

95. glycerol-3-phosphate dehydrogenase (ubiquinone-8), EC 1.1.99.5
   Glycerol 3-phosphate + Ubiquinone-8 -> Dihydroxyacetone phosphate + Ubiquinol-8  (cytosol)
   Genes: g.24393.CDS.5457

96. glycerol-3-phosphate dehydrogenase (menaquinone-8), EC 1.1.99.5
   Glycerol 3-phosphate + Menaquinone 8 -> Dihydroxyacetone phosphate + Menaquinol 8  (cytosol)
   Genes: g.24393.CDS.5457

97. glycerol-3-phosphate dehydrogenase (demethylmenaquinone-8), EC 1.1.99.5
   2-Demethylmenaquinone 8 + Glycerol 3-phosphate -> 2-Demethylmenaquinol 8 + Dihydroxyacetone phosphate  (cytosol)
   Genes: g.24393.CDS.5457

98. glycerol 3 phosphate dehydrogenase FAD irreversible
   Flavin adenine dinucleotide oxidized + Glycerol 3-phosphate -> Dihydroxyacetone phosphate + Flavin adenine dinucleotide reduced  (cytosol)
   Genes: g.24393.CDS.5457

99. Phosphatidylserine syntase (n-C18:0), EC 2.7.8.8
   CDP-1,2-dioctadecanoylglycerol + L-serine -> CMP + proton + phosphatidylserine (dioctadecanoyl, n-C18:0)  (cytosol)

100. Phosphatidylserine decarboxylase (n-C18:0), EC 4.1.1.65
   proton + phosphatidylserine (dioctadecanoyl, n-C18:0) -> Carbon dioxide + phosphatidylethanolamine (dioctadecanoyl, n-C18:0)  (cytosol)

101. 6-carboxyhexanoate-CoA ligase, EC 6.2.1.14
   ATP + Coenzyme A + Pimelate -> AMP + Pimeloyl-CoA + Diphosphate  (cytosol)

102. diacylglycerol kinase (n-C12:0), EC 2.7.1.107
   1,2-Diacyl-sn-glycerol (didodecanoyl, n-C12:0) + ATP -> ADP + proton + 1,2-didodecanoyl-sn-glycerol 3-phosphate  (cytosol)
   Genes: g.24393.CDS.1131

103. diacylglycerol kinase (n-C14:0), EC 2.7.1.107
   1,2-Diacyl-sn-glycerol (ditetradecanoyl, n-C14:0) + ATP -> ADP + proton + 1,2-ditetradecanoyl-sn-glycerol 3-phosphate  (cytosol)
   Genes: g.24393.CDS.1131

104. diacylglycerol kinase (n-C14:1), EC 2.7.1.107
   1,2-Diacyl-sn-glycerol (ditetradec-7-enoyl, n-C14:1) + ATP -> ADP + proton + 1,2-ditetradec-7-enoyl-sn-glycerol 3-phosphate  (cytosol)
   Genes: g.24393.CDS.1131

105. diacylglycerol kinase (n-C16:0), EC 2.7.1.107
   1,2-Diacyl-sn-glycerol (dihexadecanoyl, n-C16:0) + ATP -> ADP + proton + 1,2-dihexadecanoyl-sn-glycerol 3-phosphate  (cytosol)
   Genes: g.24393.CDS.1131

106. diacylglycerol kinase (n-C16:1), EC 2.7.1.107
   1,2-Diacyl-sn-glycerol (dihexadec-9-enoyl, n-C16:1) + ATP -> ADP + proton + 1,2-dihexadec-9-enoyl-sn-glycerol 3-phosphate  (cytosol)
   Genes: g.24393.CDS.1131

107. diacylglycerol kinase (n-C18:0), EC 2.7.1.107
   1,2-Diacyl-sn-glycerol (dioctadecanoyl, n-C18:0) + ATP -> ADP + proton + 1,2-dioctadecanoyl-sn-glycerol 3-phosphate  (cytosol)
   Genes: g.24393.CDS.1131

108. diacylglycerol kinase (n-C18:1), EC 2.7.1.107
   1,2-Diacyl-sn-glycerol (dioctadec-11-enoyl, n-C18:1) + ATP -> ADP + proton + 1,2-dioctadec-11-enoyl-sn-glycerol 3-phosphate  (cytosol)
   Genes: g.24393.CDS.1131

109. Glycerophosphodiester Phosphodiesterase (Glycerophosphocholine), EC 3.1.4.2, 3.1.4.46
   sn-Glycero-3-phosphocholine + Water -> Choline + Glycerol 3-phosphate + proton  (cytosol)
   Genes: g.24393.CDS.4349

110. anteisoheptadecanoyl-Diacylglycerol kinase, EC 2.7.1.107
   1,2-Dianteisoheptadecanoyl-sn-glycerol + ATP -> ADP + proton + 1,2-dianteisoheptadecanoyl-sn-glycerol 3-phosphate (14-methyl-hexadecanoyl, anteiso-C17)  (cytosol)
   Genes: g.24393.CDS.1131

111. anteisopentadecanoyl-Diacylglycerol kinase, EC 2.7.1.107
   1,2-Dianteisopentadecanoyl-sn-glycerol + ATP -> ADP + proton + 1,2-dianteisopentadecanoyl-sn-glycerol 3-phosphate (12-methyl-tetradecanoyl, anteiso-C15)  (cytosol)
   Genes: g.24393.CDS.1131

112. isoheptadecanoyl-Diacylglycerol kinase, EC 2.7.1.107
   1,2-Diisoheptadecanoyl-sn-glycerol + ATP -> ADP + proton + 1,2-diisoheptadecanoyl-sn-glycerol 3-phosphate (15-methyl-hexadecanoyl, iso-C17)  (cytosol)
   Genes: g.24393.CDS.1131

113. isohexadecanoyl-Diacylglycerol kinase, EC 2.7.1.107
   1,2-Diisohexadecanoyl-sn-glycerol + ATP -> ADP + proton + 1,2-diisohexadecanoyl-sn-glycerol 3-phosphate (14-methyl-pentadecanoyl, iso-C16)  (cytosol)
   Genes: g.24393.CDS.1131

114. isopentadecanoyl-Diacylglycerol kinase, EC 2.7.1.107
   1,2-Diisopentadecanoyl-sn-glycerol + ATP -> ADP + proton + 1,2-diisopentadecanoyl-sn-glycerol 3-phosphate (13-methyl-tetradecanoyl, iso-C15)  (cytosol)
   Genes: g.24393.CDS.1131

115. isotetradecanoyl-Diacylglycerol kinase, EC 2.7.1.107
   1,2-Diisotetradecanoyl-sn-glycerol + ATP -> ADP + proton + 1,2-diisotetradecanoyl-sn-glycerol 3-phosphate (12-methyl-tridecanoyl, iso-C14)  (cytosol)
   Genes: g.24393.CDS.1131

116. Lysophospholipase L1 (2-acylglycerophosphoethanolamine, n-C12:0), EC 3.1.1.5
   1-Acyl-sn-glycero-3-phosphoethanolamine (n-C12:0) + Water -> laurate + sn-Glycero-3-phosphoethanolamine + proton  (cytosol)
   Genes: g.24393.CDS.6402

117. Glycerophosphodiester phosphodiesterase (Glycerophosphoethanolamine), EC 3.1.4.46
   sn-Glycero-3-phosphoethanolamine + Water -> Ethanolamine + Glycerol 3-phosphate + proton  (cytosol)
   Genes: g.24393.CDS.4349

118. Lysophospholipase L1 (2-acylglycerophosphoethanolamine, n-C14:0), EC 3.1.1.5
   1-Acyl-sn-glycero-3-phosphoethanolamine (n-C14:0) + Water -> sn-Glycero-3-phosphoethanolamine + proton + tetradecanoate (n-C14:0)  (cytosol)
   Genes: g.24393.CDS.6402

119. Lysophospholipase L1 (2-acylglycerophosphoethanolamine, n-C14:1), EC 3.1.1.5
   1-Acyl-sn-glycero-3-phosphoethanolamine (n-C14:1) + Water -> sn-Glycero-3-phosphoethanolamine + proton + tetradecenoate (n-C14:1)  (cytosol)
   Genes: g.24393.CDS.6402

120. Lysophospholipase L1 (2-acylglycerophosphoethanolamine, n-C16:0), EC 3.1.1.5
   1-Acyl-sn-glycero-3-phosphoethanolamine (n-C16:0) + Water -> sn-Glycero-3-phosphoethanolamine + proton + Hexadecanoate (n-C16:0)  (cytosol)
   Genes: g.24393.CDS.6402

121. Lysophospholipase L1 (2-acylglycerophosphoethanolamine, n-C16:1), EC 3.1.1.5
   1-Acyl-sn-glycero-3-phosphoethanolamine (n-C16:1) + Water -> sn-Glycero-3-phosphoethanolamine + proton + Hexadecenoate (n-C16:1)  (cytosol)
   Genes: g.24393.CDS.6402

122. Lysophospholipase L1 (2-acylglycerophosphoethanolamine, n-C18:0), EC 3.1.1.5
   1-Acyl-sn-glycero-3-phosphoethanolamine (n-C18:0) + Water -> sn-Glycero-3-phosphoethanolamine + proton + octadecanoate (n-C18:0)  (cytosol)
   Genes: g.24393.CDS.6402

123. Lysophospholipase L1 (2-acylglycerophosphoethanolamine, n-C18:1), EC 3.1.1.5
   1-Acyl-sn-glycero-3-phosphoethanolamine (n-C18:1) + Water -> sn-Glycero-3-phosphoethanolamine + proton + octadecenoate (n-C18:1)  (cytosol)
   Genes: g.24393.CDS.6402

124. Lysophospholipase L1 (2-acylglycerophosphoglycerol, n-C12:0), EC 3.1.1.5
   1-Acyl-sn-glycero-3-phosphoglycerol (n-C12:0) + Water -> laurate + Glycerophosphoglycerol + proton  (cytosol)
   Genes: g.24393.CDS.6402

125. Glycerophosphodiester phosphodiesterase (Glycerophosphoglycerol), EC 3.1.4.46
   Glycerophosphoglycerol + Water -> Glycerol 3-phosphate + Glycerol + proton  (cytosol)
   Genes: g.24393.CDS.4349

126. Lysophospholipase L1 (2-acylglycerophosphoglycerol, n-C14:0), EC 3.1.1.5
   1-Acyl-sn-glycero-3-phosphoglycerol (n-C14:0) + Water -> Glycerophosphoglycerol + proton + tetradecanoate (n-C14:0)  (cytosol)
   Genes: g.24393.CDS.6402

127. Lysophospholipase L1 (2-acylglycerophosphoglycerol, n-C14:1), EC 3.1.1.5
   1-Acyl-sn-glycero-3-phosphoglycerol (n-C14:1) + Water -> Glycerophosphoglycerol + proton + tetradecenoate (n-C14:1)  (cytosol)
   Genes: g.24393.CDS.6402

128. Lysophospholipase L1 (2-acylglycerophosphoglycerol, n-C16:0), EC 3.1.1.5
   1-Acyl-sn-glycero-3-phosphoglycerol (n-C16:0) + Water -> Glycerophosphoglycerol + proton + Hexadecanoate (n-C16:0)  (cytosol)
   Genes: g.24393.CDS.6402

129. Lysophospholipase L1 (2-acylglycerophosphoglycerol, n-C16:1), EC 3.1.1.5
   1-Acyl-sn-glycero-3-phosphoglycerol (n-C16:1) + Water -> Glycerophosphoglycerol + proton + Hexadecenoate (n-C16:1)  (cytosol)
   Genes: g.24393.CDS.6402

130. Lysophospholipase L1 (2-acylglycerophosphoglycerol, n-C18:0), EC 3.1.1.5
   1-Acyl-sn-glycero-3-phosphoglycerol (n-C18:0) + Water -> Glycerophosphoglycerol + proton + octadecanoate (n-C18:0)  (cytosol)
   Genes: g.24393.CDS.6402

131. Lysophospholipase L1 (2-acylglycerophosphoglycerol, n-C18:1), EC 3.1.1.5
   1-Acyl-sn-glycero-3-phosphoglycerol (n-C18:1) + Water -> Glycerophosphoglycerol + proton + octadecenoate (n-C18:1)  (cytosol)
   Genes: g.24393.CDS.6402

132. Lysophospholipase L2 (2-acylglycerophosphotidate, n-C12:0), EC 3.1.1.5
   2-dodecanoyl-sn-glycerol 3-phosphate + Water -> laurate + Glycerol 3-phosphate + 2 proton  (cytosol)
   Genes: g.24393.CDS.6402

133. Lysophospholipase L2 (2-acylglycerophosphotidate, n-C14:0), EC 3.1.1.5
   2-tetradecanoyl-sn-glycerol 3-phosphate + Water -> Glycerol 3-phosphate + 2 proton + tetradecanoate (n-C14:0)  (cytosol)
   Genes: g.24393.CDS.6402

134. Lysophospholipase L2 (2-acylglycerophosphotidate, n-C14:1), EC 3.1.1.5
   2-tetradec-7-enoyl-sn-glycerol 3-phosphate + Water -> Glycerol 3-phosphate + 2 proton + tetradecenoate (n-C14:1)  (cytosol)
   Genes: g.24393.CDS.6402

135. Lysophospholipase L2 (2-acylglycerophosphotidate, n-C16:0), EC 3.1.1.5
   2-hexadecanoyl-sn-glycerol 3-phosphate + Water -> Glycerol 3-phosphate + 2 proton + Hexadecanoate (n-C16:0)  (cytosol)
   Genes: g.24393.CDS.6402

136. Lysophospholipase L2 (2-acylglycerophosphotidate, n-C16:1), EC 3.1.1.5
   2-hexadec-9-enoyl-sn-glycerol 3-phosphate + Water -> Glycerol 3-phosphate + 2 proton + Hexadecenoate (n-C16:1)  (cytosol)
   Genes: g.24393.CDS.6402

137. Lysophospholipase L2 (2-acylglycerophosphotidate, n-C18:0), EC 3.1.1.5
   2-octadecanoyl-sn-glycerol 3-phosphate + Water -> Glycerol 3-phosphate + 2 proton + octadecanoate (n-C18:0)  (cytosol)
   Genes: g.24393.CDS.6402

138. Lysophospholipase L2 (2-acylglycerophosphotidate, n-C18:1), EC 3.1.1.5
   2-octadec-11-enoyl-sn-glycerol 3-phosphate + Water -> Glycerol 3-phosphate + 2 proton + octadecenoate (n-C18:1)  (cytosol)
   Genes: g.24393.CDS.6402

139. Lysophospholipase L2 (2-acylglycerophosphoethanolamine, n-C12:0), EC 3.1.1.5
   2-Acyl-sn-glycero-3-phosphoethanolamine (n-C12:0) + Water -> laurate + sn-Glycero-3-phosphoethanolamine + proton  (cytosol)
   Genes: g.24393.CDS.6402

140. Lysophospholipase L2 (2-acylglycerophosphoethanolamine, n-C14:0), EC 3.1.1.5
   2-Acyl-sn-glycero-3-phosphoethanolamine (n-C14:0) + Water -> sn-Glycero-3-phosphoethanolamine + proton + tetradecanoate (n-C14:0)  (cytosol)
   Genes: g.24393.CDS.6402

141. Lysophospholipase L2 (2-acylglycerophosphoethanolamine, n-C14:1), EC 3.1.1.5
   2-Acyl-sn-glycero-3-phosphoethanolamine (n-C14:1) + Water -> sn-Glycero-3-phosphoethanolamine + proton + tetradecenoate (n-C14:1)  (cytosol)
   Genes: g.24393.CDS.6402

142. Lysophospholipase L2 (2-acylglycerophosphoethanolamine, n-C16:0), EC 3.1.1.5
   2-Acyl-sn-glycero-3-phosphoethanolamine (n-C16:0) + Water -> sn-Glycero-3-phosphoethanolamine + proton + Hexadecanoate (n-C16:0)  (cytosol)
   Genes: g.24393.CDS.6402

143. Lysophospholipase L2 (2-acylglycerophosphoethanolamine, n-C16:1), EC 3.1.1.5
   2-Acyl-sn-glycero-3-phosphoethanolamine (n-C16:1) + Water -> sn-Glycero-3-phosphoethanolamine + proton + Hexadecenoate (n-C16:1)  (cytosol)
   Genes: g.24393.CDS.6402

144. Lysophospholipase L2 (2-acylglycerophosphoethanolamine, n-C18:0), EC 3.1.1.5
   2-Acyl-sn-glycero-3-phosphoethanolamine (n-C18:0) + Water -> sn-Glycero-3-phosphoethanolamine + proton + octadecanoate (n-C18:0)  (cytosol)
   Genes: g.24393.CDS.6402

145. Lysophospholipase L2 (2-acylglycerophosphoethanolamine, n-C18:1), EC 3.1.1.5
   2-Acyl-sn-glycero-3-phosphoethanolamine (n-C18:1) + Water -> sn-Glycero-3-phosphoethanolamine + proton + octadecenoate (n-C18:1)  (cytosol)
   Genes: g.24393.CDS.6402

146. Lysophospholipase L2 (2-acylglycerophosphoglycerol, n-C12:0), EC 3.1.1.5
   2-Acyl-sn-glycero-3-phosphoglycerol (n-C12:0) + Water -> laurate + Glycerophosphoglycerol + proton  (cytosol)
   Genes: g.24393.CDS.6402

147. Lysophospholipase L2 (2-acylglycerophosphoglycerol, n-C14:0), EC 3.1.1.5
   2-Acyl-sn-glycero-3-phosphoglycerol (n-C14:0) + Water -> Glycerophosphoglycerol + proton + tetradecanoate (n-C14:0)  (cytosol)
   Genes: g.24393.CDS.6402

148. Lysophospholipase L2 (2-acylglycerophosphoglycerol, n-C14:1), EC 3.1.1.5
   2-Acyl-sn-glycero-3-phosphoglycerol (n-C14:1) + Water -> Glycerophosphoglycerol + proton + tetradecenoate (n-C14:1)  (cytosol)
   Genes: g.24393.CDS.6402

149. Lysophospholipase L2 (2-acylglycerophosphoglycerol, n-C16:0), EC 3.1.1.5
   2-Acyl-sn-glycero-3-phosphoglycerol (n-C16:0) + Water -> Glycerophosphoglycerol + proton + Hexadecanoate (n-C16:0)  (cytosol)
   Genes: g.24393.CDS.6402

150. Lysophospholipase L2 (2-acylglycerophosphoglycerol, n-C16:1), EC 3.1.1.5
   2-Acyl-sn-glycero-3-phosphoglycerol (n-C16:1) + Water -> Glycerophosphoglycerol + proton + Hexadecenoate (n-C16:1)  (cytosol)
   Genes: g.24393.CDS.6402

151. Lysophospholipase L2 (2-acylglycerophosphoglycerol, n-C18:0), EC 3.1.1.5
   2-Acyl-sn-glycero-3-phosphoglycerol (n-C18:0) + Water -> Glycerophosphoglycerol + proton + octadecanoate (n-C18:0)  (cytosol)
   Genes: g.24393.CDS.6402

152. Lysophospholipase L2 (2-acylglycerophosphoglycerol, n-C18:1), EC 3.1.1.5
   2-Acyl-sn-glycero-3-phosphoglycerol (n-C18:1) + Water -> Glycerophosphoglycerol + proton + octadecenoate (n-C18:1)  (cytosol)
   Genes: g.24393.CDS.6402

153. Phosphoethanolamine Cytidyltransferase, EC 2.7.7.14
   CTP + O-phosphonatoethanaminium(1-) + proton -> CDP-ethanolamine(1-) + Diphosphate  (cytosol)
   Genes: g.24393.CDS.4310

Genes: g.24393.CDS.6926, g.24393.CDS.7391, g.24393.CDS.3978, g.24393.CDS.8032, g.24393.CDS.7715, g.24393.CDS.4820, g.24393.CDS.1131, g.24393.CDS.7138, g.24393.CDS.3938, g.24393.CDS.6685, g.24393.CDS.4833, g.24393.CDS.5457, g.24393.CDS.5855, g.24393.CDS.4349, g.24393.CDS.6402, g.24393.CDS.4310, g.24393.CDS.2353